Protein sumoylation in Ostreococcus tauri

Class: Protein modification. Proteins placed by automatic annotation (unreviewed entries).

Other members. Genes: OT_ostta18g00610 (Q00SU5), OT_ostta04g02540 (A0A090N366)
